Organism: Anaerostipes caccae L1-92. Proteins placed by automatic annotation (unreviewed entries).

Sub-pathway: protein N(6)-(lipoyl)lysine from lipoate
Step 1 of 2: lipoate--protein ligase (EC 6.3.1.20). Genes: ANACAC_01479 (B0MD36)
  L-lysyl-[lipoyl-carrier protein] + (R)-lipoate + ATP = N(6)-[(R)-lipoyl]-L-lysyl-[lipoyl-carrier protein] + AMP + diphosphate + H(+) [RHEA:49288]

Pathway: protein lipoylation via exogenous pathway (protein modification) in Anaerostipes caccae L1-92.
